Trehalose biosynthesis in Nilaparvata lugens

Class: Glycan biosynthesis. Proteins placed by automatic annotation (unreviewed entries).

Member: trehalose-phosphatase (EC 3.1.3.12). Genes: A0A3Q8AWQ6
  alpha,alpha-trehalose 6-phosphate + H2O = alpha,alpha-trehalose + phosphate [RHEA:23420]
